Organism: Halopseudomonas bauzanensis. Proteins placed by automatic annotation (unreviewed entries).

Member: glutathione gamma-glutamate hydrolase (EC 3.4.19.13); gamma-glutamyltransferase (EC 2.3.2.2). Genes: SAMN04487855_0097 (A0A1H9WUU8)
  an S-substituted glutathione + H2O = an S-substituted L-cysteinylglycine + L-glutamate [RHEA:59468]
  glutathione + H2O = L-cysteinylglycine + L-glutamate [RHEA:28807]
  an N-terminal (5-L-glutamyl)-[peptide] + an alpha-amino acid = 5-L-glutamyl amino acid + an N-terminal L-alpha-aminoacyl-[peptide] [RHEA:23904]

Pathway: glutathione metabolism (sulfur metabolism) in Halopseudomonas bauzanensis.
